EMBL GEMs Methylobacillus rhizosphaerae Ca 68: Pyruvate metabolism
Organism: Methylobacillus rhizosphaerae Ca 68
8 reactions and 6 genes.
The model file names no subsystems; reactions are grouped by the subsystem or pathway that their identifiers have in BiGG, VMH, KEGG or MetaCyc, so a group may be only a fragment of its pathway.

reaction | equation | compartment | EC | gene rule | PMID
Acetate kinase | Acetate + ATP <=> Acetyl phosphate + ADP | cytosol | 2.7.2.15 | WP_089376222.1 | -
Phosphotransacetylase | Acetyl-CoA + Phosphate <=> Acetyl phosphate + CoA | cytosol | 2.3.1.8 | - | -
Acetyl-CoA synthetase | Acetate + ATP + CoA => Acetyl-CoA + AMP + Diphosphate | cytosol | 6.2.1.1 | WP_089374719.1 | -
Alcohol dehydrogenase (ethanol) | Ethanol + NAD+ <=> Acetaldehyde + H+ + NADH | cytosol | 1.1.1.71 | - | -
Aldose reductase (acetol) | Acetol + H+ + NADPH => (S)-Propane-1,2-diol + NADP+ | cytosol | - | - | -
(S)-Malate:(acceptor) oxidoreductase | FAD + L-Malate => FADH2 + Oxaloacetate | cytosol | 1.1.5.4 | WP_089375341.1 | -
Oxaloacetate decarboxylase | H+ + Oxaloacetate => CO2 + Pyruvate | cytosol | 4.1.1.3 | WP_089375508.1 or WP_089375990.1 | -
D-lactate dehydrogenase | D-Lactate + NAD+ <=> H+ + NADH + Pyruvate | cytosol | 1.1.1.28 | WP_089375715.1 | -

Genes: WP_089376222.1, WP_089374719.1, WP_089375341.1, WP_089375715.1, WP_089375508.1, WP_089375990.1